# ABC transporters - Sander vitreus (walleye)
KEGG pathway svit02010
Organism: Sander vitreus (walleye) (Eukaryotes > Animals > Fishes > other Teleostei)
Derived from the reference map by orthology, which does not show that the pathway is active here.
Only part of this genome's gene assignments is listed here.
Class: Environmental Information Processing > Membrane transport

Genes
* cftr (144521857): cystic fibrosis transmembrane conductance regulator [K05031; EC 5.6.1.6]
* abcc8 (144522465): ATP-binding cassette subfamily C (CFTR/MRP) member 8 [K05032]
* abca3b (144530764): ATP-binding cassette, subfamily A (ABC1), member 3 [K05643]
* 144527057: ATP-binding cassette, subfamily A (ABC1), member 4 [K05644]
* abca4a (144537498): ATP-binding cassette, subfamily A (ABC1), member 4 [K05644]
* abcb4 (144518973): ATP-binding cassette, subfamily B (MDR/TAP), member 1 [K05658; EC 7.6.2.2]
* abcb6a (144513046): ATP-binding cassette, subfamily B (MDR/TAP), member 6 [K05661]
* abcb6b (144525864): ATP-binding cassette, subfamily B (MDR/TAP), member 6 [K05661]
* abcb7 (144524518): ATP-binding cassette, subfamily B (MDR/TAP), member 7 [K05662]
* abcc6a (144526558): ATP-binding cassette, subfamily C (CFTR/MRP), member 1 [K05665; EC 7.6.2.3]
* abcc1 (144529609): ATP-binding cassette, subfamily C (CFTR/MRP), member 1 [K05665; EC 7.6.2.3]
* abcc3 (144536781): ATP-binding cassette, subfamily C (CFTR/MRP), member 3 [K05667]
* 144524172: ATP-binding cassette, subfamily C (CFTR/MRP), member 5 [K05668]
* abcc4 (144512665): ATP-binding cassette, subfamily C (CFTR/MRP), member 4 [K05673]
* 144525291: ATP-binding cassette, subfamily C (CFTR/MRP), member 4 [K05673]
* abcc10 (144532712): ATP-binding cassette, subfamily C (CFTR/MRP), member 10 [K05674]
* abcd2 (144537694): ATP-binding cassette, subfamily D (ALD), member 2 [K05676; EC 7.6.2.4]
* abcd3a (144537399): ATP-binding cassette, subfamily D (ALD), member 3 [K05677; EC 7.6.2.4]
* abcd4 (144533046): ATP-binding cassette, subfamily D (ALD), member 4 [K05678; EC 7.6.2.8]
* abcg1 (144515997): ATP-binding cassette, subfamily G (WHITE), member 1 [K05679]
* 144513437: ATP-binding cassette, subfamily G (WHITE), member 4 [K05680]
* abcg4a (144527773): ATP-binding cassette, subfamily G (WHITE), member 4 [K05680]
